Organism: Chenopodium quinoa
Source: MapMan bin assignment (MapMan store resource 546)

Monolignol biosynthesis (44):
aur62001911-ra, aur62002150-ra, aur62002494-ra, aur62003897-ra, aur62005441-ra, aur62005608-ra, aur62005609-ra, aur62005610-ra, aur62005984-ra, aur62007646-ra, aur62009371-ra, aur62010245-ra, aur62010312-ra, aur62013225-ra, aur62014350-ra, aur62015180-ra, aur62015998-ra, aur62017635-ra, aur62018397-ra, aur62019093-ra, aur62021047-ra, aur62021205-ra, aur62021298-ra, aur62023052-ra, aur62023691-ra,
aur62024119-ra, aur62024120-ra, aur62024300-ra, aur62024789-ra, aur62026993-ra, aur62027465-ra, aur62027468-ra, aur62027469-ra, aur62028086-ra, aur62030833-ra, aur62031233-ra, aur62031238-ra, aur62031689-ra, aur62032432-ra, aur62032570-ra, aur62033215-ra, aur62034785-ra, aur62039075-ra, aur62043530-ra

Monolignol conjugation and polymerization (24):
aur62004107-ra, aur62020093-ra, aur62020018-ra, aur62033566-ra, aur62004106-ra, aur62012117-ra, aur62001689-ra, aur62014474-ra, aur62041428-ra, aur62007620-ra, aur62019793-ra, aur62040719-ra, aur62007621-ra, aur62034525-ra, aur62012116-ra, aur62007619-ra, aur62004105-ra, aur62012118-ra, aur62022836-ra, aur62001754-ra, aur62040718-ra, aur62041431-ra, aur62012203-ra, aur62020017-ra

Monolignol glycosylation and deglycosylation (2):
aur62021986-ra, aur62012668-ra

MapMan bin: Cell wall organisation > lignin
Identifier: 21.6
Parent bin: Cell wall organisation
Child terms with annotated genes: Cell wall organisation > lignin > monolignol biosynthesis (44); Cell wall organisation > lignin > monolignol conjugation and polymerization (24); Cell wall organisation > lignin > monolignol glycosylation and deglycosylation (2)
